Organism: Flavobacterium oncorhynchi. Proteins placed by automatic annotation (unreviewed entries).

Sub-pathway: CoA from (R)-pantothenate
Step 1 of 5: pantothenate kinase (EC 2.7.1.33). Genes: coaX (B0A75_01375, A0A226I941)
  (R)-pantothenate + ATP = (R)-4'-phosphopantothenate + ADP + H(+) [RHEA:16373]
Step 3 of 5: phosphopantothenoylcysteine decarboxylase (EC 4.1.1.36); phosphopantothenate--cysteine ligase (CTP) (EC 6.3.2.5). Genes: coaBC (B0A75_19535, A0A226HKH0)
  N-[(R)-4-phosphopantothenoyl]-L-cysteine + H(+) = (R)-4'-phosphopantetheine + CO2 [RHEA:16793]
  (R)-4'-phosphopantothenate + L-cysteine + CTP = N-[(R)-4-phosphopantothenoyl]-L-cysteine + CMP + diphosphate + H(+) [RHEA:19397]
Step 4 of 5: pantetheine-phosphate adenylyltransferase (EC 2.7.7.3). Genes: coaD (B0A75_00315, A0A226IBQ0)
  (R)-4'-phosphopantetheine + ATP + H(+) = 3'-dephospho-CoA + diphosphate [RHEA:19801]
Step 5 of 5: dephospho-CoA kinase (EC 2.7.1.24). Genes: coaE (B0A75_19560, A0A226HMF7)
  3'-dephospho-CoA + ATP = ADP + CoA + H(+) [RHEA:18245]

Pathway: coenzyme A biosynthesis (cofactor biosynthesis) in Flavobacterium oncorhynchi.
